Organism: Oryza sativa ssp. indica
Source: MapMan bin assignment (PLAZA 5.0)

Genes assigned to this bin (2):
- OsR498G0613145400.01
- OsR498G0611932200.01

MapMan bin: Photosynthesis > photophosphorylation > photosystem II > repair and reassembly cycle > protease (FtsH2/8)
Identifier: 1.1.1.4.2
Parent bin: Photosynthesis > photophosphorylation > photosystem II > repair and reassembly cycle
